L-arabinan degradation in Galerina marginata CBS 339.88

Class: Glycan metabolism. Proteins placed by automatic annotation (unreviewed entries).

Other members. Genes: GALMADRAFT_77442 (A0A067SEZ6), GALMADRAFT_1137973 (A0A067SGX2), GALMADRAFT_144027 (A0A067SK68), GALMADRAFT_253689 (A0A067SLU2), GALMADRAFT_749117 (A0A067SNJ4), GALMADRAFT_74069 (A0A067SQB6), GALMADRAFT_270473 (A0A067SR59), GALMADRAFT_227157 (A0A067SV39), GALMADRAFT_1125030 (A0A067TDL8), GALMADRAFT_61383 (A0A067TFX6), GALMADRAFT_238117 (A0A067THN0), GALMADRAFT_132375 (A0A067TR65), GALMADRAFT_90610 (A0A067TSX9), GALMADRAFT_234773 (A0A067U0A2), GALMADRAFT_132190 (A0A067U294)
